7,8-dihydroneopterin triphosphate biosynthesis in Candidatus Kinetoplastidibacterium desouzai TCC079E

Class: Cofactor biosynthesis. Proteins placed by automatic annotation (unreviewed entries).

Sub-pathway: 7,8-dihydroneopterin triphosphate from GTP
Step 1 of 1: GTP cyclohydrolase I (EC 3.5.4.16). Genes: folE2 (CDSE_0636, M1LUE7)
  GTP + H2O = 7,8-dihydroneopterin 3'-triphosphate + formate + H(+) [RHEA:17473]
